7,8-dihydroneopterin triphosphate biosynthesis in Haloarcula mannanilytica

Class: Cofactor biosynthesis. Proteins placed by automatic annotation (unreviewed entries).

Sub-pathway: 7,8-dihydroneopterin triphosphate from GTP
Step 1 of 1: GTP cyclohydrolase I (EC 3.5.4.16). Genes: folE_1 (Harman_32110, A0A4C2ELQ3), folE_2 (Harman_37280, A0A4C2ET67)
  GTP + H2O = 7,8-dihydroneopterin 3'-triphosphate + formate + H(+) [RHEA:17473]
